Organism: Oryza punctata
Source: OpunctataCyc enzyme list, placed on PMN pathways by enzyme name (computationally predicted pathway/genome database)

Steps:
1. a phosphatidylcholine + a 1,2-diacyl-sn-glycerol => a 1,2-diacyl-sn-glycerol + a phosphatidylcholine (EC 2.7.8)
   no enzyme is linked to this step in the database
2. a phosphatidylcholine + CMP + H+ => a 1,2-diacyl-sn-glycerol + CDP-choline (EC 2.7.8.2)
   enzyme: diacylglycerol cholinephosphotransferase, encoded by OPUNC02G00940, OPUNC06G06290, OPUNC06G18740

Genes (3): OPUNC02G00940, OPUNC06G06290, OPUNC06G18740

The pathway described above is: diacylglycerol biosynthesis (PUFA enrichment in oilseed)

Identifier: PWY-6804
Pathway class: Fatty Acid and Lipid Biosynthesis
Linked pathways: a phosphatidylcholine -> phospholipid desaturation; a 1,2-diacyl-sn-glycerol -> diacylglycerol and triacylglycerol biosynthesis
Evidence in the reference record: experimental
References: PMID 19833868

Summary (from the reference record of this pathway):
Triacyglycerols (TAG) from vegetable oils are a major source of essential fatty acids in human diet, namely polyunsaturated fatty acids (PUFA) linoleate (18:2) and linolenate (18:3). In oilseeds, TAG is synthesized via the Kennedy pathway, where the precursor diacylglycerol (DAG) is de novo synthesized from glycerol-3-phosphate. In addition to the Kennedy pathway, there are several other paths supplying DAG for TAG biosynthesis during seed development in plants [PMID 19329563]. Since further desaturation of 18:1 to form 18:2 and 18:3 occurs mainly in phosphatidylcholine (PC, see phospholipid desaturation), together, these alternative paths in converting PC to DAG can provide enrichment of the PUFA content in TAG. 1) reverse reaction of CDP-choline:1,2-diacylglycerol cholinephosphotransferase (CPT, 2.7.8.2) Radio tracer studies using microsomes isolated from developing safflower cotyledons indicated that CPT catalyzes a reversible exchange of diacylglycerol moieties between pools of PC and DAG. The maximum activity of CPT coincides with the maximum rate of accumulation of PC and TAG. It is very plausible that the releasing of PUFA-contained DAG from PC, catalyzed by the reverse activity of CPT, may contribute to the enrichment of PUFA in TAG. 2) phosphatidylcholine:diacylglycerol cholinephosphotransferase A novel enzyme was recently isolated from Arabidopsis [PMID 19833868]. The Arabidopsis phosphatidylcholine:diacylglycerol cholinephosphotransferase, encoded by ROD1, catalyzes the transfer of phosphocholine head group from PC to DAG. The interconversion of PC and DAG catalyzed by ROD1 provides a major route through which 18:1 (in DAG) enters PC for further desaturation, and in turn the PUFAs 18:2 and 18:3 (in PC) re-enter to the DAG pool for TAG biosynthesis. Arabidopsis ROD1 mutants had a 40% reduction of 18:2 and 18:3 in the seed TAG. It was postulated that a phospholipase C (3.1.4.3) activity may also generate DAG for TAG synthesis. However no such activity has been reported in developing seeds [PMID 19329563]. Besides the paths depicted here, an acyl editing mechanism also exists that can further enrich PUFA in oilseed TAG [PMID 19329563].
